A KEGG organism pathway
Organism: Macrococcus bovicus (Prokaryotes > Bacteria > Bacilli > Macrococcus)
Derived from the reference map by orthology, which does not show that the pathway is active here.
Only part of this genome's gene assignments is listed here.

## Genes
* secA (QSV55_03135): preprotein translocase subunit SecA [K03070; EC 7.4.2.8]
* secE (QSV55_10750): preprotein translocase subunit SecE [K03073]
* secG (QSV55_03280): preprotein translocase subunit SecG [K03075]
* secY (QSV55_01545): preprotein translocase subunit SecY [K03076]
* ffh (QSV55_04895): signal recognition particle subunit SRP54 [K03106; EC 3.6.5.4]
* ftsY (QSV55_04885): fused signal recognition particle receptor [K03110]
* tatA (QSV55_09860): sec-independent protein translocase protein TatA [K03116]
* tatC (QSV55_09855): sec-independent protein translocase protein TatC [K03118]
* yajC (QSV55_06955): preprotein translocase subunit YajC [K03210]
* yidC (QSV55_10035): YidC/Oxa1 family membrane protein insertase [K03217]
* secDF (QSV55_06950): SecD/SecF fusion protein [K12257]

The pathway described above: Bacterial secretion system - Macrococcus bovicus
KEGG pathway mboc03070
Class: Environmental Information Processing > Membrane transport
